# Zpz_sc02242.1.g00040.1.am.mkhc targets (part 2 of 2)

Organism: Zoysia pacifica
Source: PlantRegMap
Method: promoter motif matches that lie in conserved elements or pass the FunTFBS conservation filter

Targets with a motif in a conserved element, continued:
Zpz_sc02054.1.g00040.1.am.mkhc, Zpz_sc00007.1.g01280.1.am.mk, Zpz_sc02522.1.g00040.1.sm.mkhc, Zpz_sc01194.1.g00010.1.sm.mkhc, Zpz_sc04050.1.g00040.1.am.mk, Zpz_sc01627.1.g00130.1.sm.mk, Zpz_sc03900.1.g00040.1.am.mk, Zpz_sc00726.1.g00100.1.sm.mkhc, Zpz_sc00422.1.g00250.1.sm.mk, Zpz_sc02228.1.g00040.1.sm.mkhc, Zpz_sc01046.1.g00070.1.am.mk, Zpz_sc01095.1.g00150.1.sm.mkhc, Zpz_sc00529.1.g00160.1.am.mk, Zpz_sc00079.1.g00150.1.am.mk, Zpz_sc03444.1.g00020.1.sm.mk, Zpz_sc04834.1.g00020.1.am.mkhc, Zpz_sc01456.1.g00120.1.am.mk, Zpz_sc00831.1.g00160.1.sm.mkhc, Zpz_sc00403.1.g00210.1.sm.mkhc, Zpz_sc01955.1.g00100.1.am.mk, Zpz_sc01482.1.g00090.1.sm.mk, Zpz_sc01996.1.g00120.1.sm.mk, Zpz_sc00523.1.g00150.1.sm.mk, Zpz_sc01662.1.g00080.1.am.mkhc, Zpz_sc00410.1.g00310.1.am.mkhc,
Zpz_sc01733.1.g00100.1.sm.mk, Zpz_sc00368.1.g00110.1.am.mk, Zpz_sc01207.1.g00070.1.am.mkhc, Zpz_sc00165.1.g00530.1.sm.mk, Zpz_sc00312.1.g00380.1.am.mk, Zpz_sc00275.1.g00300.1.sm.mkhc, Zpz_sc01567.1.g00010.1.am.mk, Zpz_sc01375.1.g00020.1.sm.mkhc, Zpz_sc01592.1.g00030.1.sm.mkhc, Zpz_sc01553.1.g00060.1.sm.mk, Zpz_sc00404.1.g00170.1.es.mkhc, Zpz_sc00827.1.g00080.1.am.mk, Zpz_sc00809.1.g00080.1.sm.mkhc, Zpz_sc02834.1.g00070.1.sm.mkhc, Zpz_sc03751.1.g00010.1.am.mk, Zpz_sc01164.1.g00140.1.am.mk, Zpz_sc00257.1.g00350.1.sm.mkhc, Zpz_sc01115.1.g00190.1.sm.mkhc, Zpz_sc00857.1.g00130.1.am.mkhc, Zpz_sc00746.1.g00210.1.sm.mkhc, Zpz_sc02191.1.g00070.1.sm.mkhc, Zpz_sc00172.1.g00470.1.am.mk, Zpz_sc01507.1.g00060.1.sm.mk, Zpz_sc00034.1.g00180.1.sm.mk, Zpz_sc00655.1.g00200.1.sm.mk,
Zpz_sc01093.1.g00030.1.am.mk, Zpz_sc01107.1.g00060.1.am.mk, Zpz_sc00221.1.g00200.1.am.mk, Zpz_sc00888.1.g00270.1.am.mk, Zpz_sc03703.1.g00030.1.sm.mkhc, Zpz_sc00268.1.g00070.1.am.mk, Zpz_sc02442.1.g00090.1.sm.mkhc, Zpz_sc00416.1.g00210.1.sm.mk, Zpz_sc01775.1.g00070.1.sm.mkhc, Zpz_sc01457.1.g00080.1.sm.mk, Zpz_sc02477.1.g00050.1.sm.mkhc, Zpz_sc01068.1.g00120.1.sm.mkhc, Zpz_sc00350.1.g00200.1.am.mk, Zpz_sc00687.1.g00230.1.am.mkhc, Zpz_sc01551.1.g00020.1.sm.mk, Zpz_sc04342.1.g00010.1.am.mk, Zpz_sc01121.1.g00150.1.am.mk, Zpz_sc01807.1.g00150.1.sm.mkhc, Zpz_sc01482.1.g00020.1.sm.mkhc, Zpz_sc00020.1.g00980.1.am.mk, Zpz_sc00358.1.g00320.1.sm.mk, Zpz_sc00266.1.g00450.1.am.mk, Zpz_sc00314.1.g00100.1.sm.mkhc, Zpz_sc02804.1.g00060.1.am.mk, Zpz_sc00012.1.g00890.1.am.mk,
Zpz_sc00260.1.g00180.1.sm.mkhc, Zpz_sc00891.1.g00090.1.am.mk, Zpz_sc01972.1.g00030.1.sm.mk, Zpz_sc01170.1.g00180.1.am.mk, Zpz_sc00576.1.g00280.1.sm.mk, Zpz_sc00223.1.g00160.1.am.mk, Zpz_sc01478.1.g00110.1.sm.mkhc, Zpz_sc04272.1.g00010.1.am.mkhc, Zpz_sc00074.1.g00400.1.sm.mkhc, Zpz_sc00855.1.g00150.1.sm.mk, Zpz_sc00004.1.g01680.1.sm.mkhc, Zpz_sc00748.1.g00080.1.am.mk, Zpz_sc01310.1.g00120.1.sm.mkhc, Zpz_sc00767.1.g00050.1.sm.mkhc, Zpz_sc00970.1.g00040.1.am.mk, Zpz_sc00649.1.g00010.1.am.mk, Zpz_sc00816.1.g00120.1.sm.mk, Zpz_sc02291.1.g00020.1.sm.mkhc, Zpz_sc00206.1.g00080.1.sm.mkhc, Zpz_sc02531.1.g00070.1.sm.mkhc, Zpz_sc01306.1.g00080.1.sm.mkhc, Zpz_sc00839.1.g00160.1.sm.mkhc, Zpz_sc00476.1.g00260.1.sm.mkhc, Zpz_sc02763.1.g00090.1.sm.mk, Zpz_sc00135.1.g00320.1.sm.mkhc,
Zpz_sc01563.1.g00040.1.am.mk, Zpz_sc01784.1.g00110.1.am.mk, Zpz_sc00241.1.g00130.1.am.mk, Zpz_sc00313.1.g00230.1.sm.mk, Zpz_sc00381.1.g00040.1.sm.mkhc, Zpz_sc01456.1.g00020.1.sm.mkhc, Zpz_sc00471.1.g00070.1.sm.mkhc, Zpz_sc00279.1.g00060.1.sm.mk, Zpz_sc03470.1.g00020.1.am.mk, Zpz_sc00421.1.g00390.1.sm.mkhc, Zpz_sc00053.1.g00200.1.sm.mk, Zpz_sc00526.1.g00140.1.am.mk, Zpz_sc03038.1.g00040.1.am.mk, Zpz_sc00135.1.g00010.1.am.mk, Zpz_sc00546.1.g00040.1.am.mkhc, Zpz_sc00115.1.g00250.1.sm.mkhc, Zpz_sc03175.1.g00030.1.sm.mkhc, Zpz_sc02836.1.g00050.1.sm.mkhc, Zpz_sc01627.1.g00140.1.sm.mkhc, Zpz_sc00412.1.g00370.1.sm.mkhc, Zpz_sc00160.1.g00260.1.am.mk, Zpz_sc00915.1.g00010.1.am.mk, Zpz_sc02621.1.g00030.1.am.mk, Zpz_sc00243.1.g00220.1.sm.mk, Zpz_sc00777.1.g00110.1.sm.mkhc,
Zpz_sc00110.1.g00010.1.sm.mk, Zpz_sc00069.1.g00200.1.sm.mkhc, Zpz_sc00302.1.g00310.1.am.mk, Zpz_sc01446.1.g00140.1.sm.mk, Zpz_sc00670.1.g00050.1.sm.mkhc, Zpz_sc01126.1.g00300.1.am.mk, Zpz_sc01336.1.g00140.1.am.mkhc, Zpz_sc01097.1.g00010.1.am.mk, Zpz_sc04074.1.g00020.1.sm.mkhc, Zpz_sc03033.1.g00020.1.sm.mk, Zpz_sc00760.1.g00310.1.sm.mkhc, Zpz_sc03423.1.g00030.1.am.mkhc, Zpz_sc00003.1.g00210.1.sm.mkhc, Zpz_sc00784.1.g00110.1.am.mk, Zpz_sc01930.1.g00090.1.sm.mk, Zpz_sc02421.1.g00050.1.sm.mkhc, Zpz_sc00062.1.g00510.1.am.mk, Zpz_sc02621.1.g00100.1.sm.mk, Zpz_sc00188.1.g00250.1.am.mk, Zpz_sc00016.1.g01060.1.sm.mkhc, Zpz_sc03317.1.g00040.1.am.mk, Zpz_sc00990.1.g00120.1.am.mk, Zpz_sc02158.1.g00010.1.am.mk, Zpz_sc02925.1.g00030.1.sm.mkhc, Zpz_sc00412.1.g00140.1.am.mk,
Zpz_sc01694.1.g00210.1.am.mk, Zpz_sc00904.1.g00070.1.sm.mkhc, Zpz_sc00657.1.g00060.1.am.mk, Zpz_sc00165.1.g00130.1.sm.mk, Zpz_sc01568.1.g00140.1.sm.mkhc, Zpz_sc01070.1.g00150.1.sm.mkhc, Zpz_sc00115.1.g00100.1.am.mkhc, Zpz_sc03039.1.g00030.1.am.mkhc, Zpz_sc04059.1.g00090.1.am.mk, Zpz_sc01106.1.g00150.1.am.mk, Zpz_sc00443.1.g00050.1.sm.mkhc, Zpz_sc03573.1.g00070.1.sm.mkhc, Zpz_sc05033.1.g00010.1.am.mk, Zpz_sc00979.1.g00020.1.am.mk, Zpz_sc02848.1.g00020.1.sm.mkhc, Zpz_sc00555.1.g00150.1.am.mk, Zpz_sc01930.1.g00160.1.am.mk, Zpz_sc01309.1.g00040.1.sm.mk, Zpz_sc01109.1.g00080.1.sm.mkhc, Zpz_sc00628.1.g00370.1.sm.mkhc, Zpz_sc01519.1.g00030.1.es.mkhc, Zpz_sc00338.1.g00170.1.sm.mkhc, Zpz_sc00850.1.g00010.1.sm.mkhc, Zpz_sc00269.1.g00180.1.am.mkhc, Zpz_sc01879.1.g00220.1.am.mk,
Zpz_sc00300.1.g00110.1.sm.mkhc, Zpz_sc00266.1.g00090.1.sm.mk, Zpz_sc00532.1.g00060.1.am.mk, Zpz_sc00466.1.g00120.1.sm.mk, Zpz_sc00148.1.g00460.1.sm.mkhc, Zpz_sc00298.1.g00060.1.sm.mk, Zpz_sc00615.1.g00130.1.am.mk, Zpz_sc00074.1.g00010.1.sm.mkhc, Zpz_sc00382.1.g00400.1.sm.mkhc, Zpz_sc00861.1.g00020.1.sm.mkhc, Zpz_sc00029.1.g00170.1.am.mkhc, Zpz_sc00058.1.g00610.1.am.mk, Zpz_sc02116.1.g00100.1.am.mkhc, Zpz_sc00399.1.g00240.1.sm.mkhc, Zpz_sc00816.1.g00070.1.sm.mk, Zpz_sc02808.1.g00020.1.sm.mkhc, Zpz_sc00699.1.g00390.1.am.mkhc, Zpz_sc04642.1.g00020.1.sm.mk, Zpz_sc01509.1.g00070.1.sm.mkhc, Zpz_sc00289.1.g00020.1.sm.mkhc, Zpz_sc00277.1.g00290.1.am.mk, Zpz_sc02060.1.g00070.1.am.mk, Zpz_sc02894.1.g00040.1.sm.mkhc, Zpz_sc00906.1.g00110.1.sm.mkhc, Zpz_sc00415.1.g00040.1.sm.mk,
Zpz_sc01151.1.g00110.1.am.mk, Zpz_sc00069.1.g00750.1.sm.mkhc, Zpz_sc01432.1.g00140.1.sm.mkhc, Zpz_sc02894.1.g00050.1.am.mkhc, Zpz_sc00263.1.g00080.1.es.mkhc, Zpz_sc00124.1.g00050.1.sm.mkhc, Zpz_sc01731.1.g00010.1.am.mk, Zpz_sc00219.1.g00020.1.sm.mk, Zpz_sc02677.1.g00060.1.sm.mkhc, Zpz_sc01562.1.g00130.1.sm.mk, Zpz_sc00527.1.g00170.1.sm.mkhc, Zpz_sc00068.1.g00520.1.sm.mk, Zpz_sc01435.1.g00100.1.sm.mkhc, Zpz_sc00079.1.g00160.1.sm.mkhc, Zpz_sc00453.1.g00110.1.am.mkhc, Zpz_sc01084.1.g00120.1.sm.mkhc, Zpz_sc00529.1.g00040.1.sm.mk, Zpz_sc02100.1.g00120.1.am.mk, Zpz_sc00841.1.g00230.1.am.mkhc, Zpz_sc02578.1.g00020.1.am.mk, Zpz_sc00341.1.g00070.1.sm.mkhc, Zpz_sc00607.1.g00210.1.am.mk, Zpz_sc01770.1.g00040.1.sm.mk, Zpz_sc01027.1.g00120.1.sm.mkhc, Zpz_sc01559.1.g00180.1.sm.mkhc,
Zpz_sc01761.1.g00070.1.sm.mk, Zpz_sc00314.1.g00130.1.am.mk, Zpz_sc00004.1.g00180.1.sm.mk, Zpz_sc02363.1.g00110.1.sm.mk, Zpz_sc00001.1.g02890.1.sm.mk, Zpz_sc00145.1.g00330.1.sm.mk, Zpz_sc01734.1.g00040.1.am.mkhc, Zpz_sc00712.1.g00100.1.es.mkhc, Zpz_sc00001.1.g00760.1.sm.mkhc, Zpz_sc02044.1.g00090.1.am.mk, Zpz_sc01933.1.g00030.1.sm.mk, Zpz_sc02556.1.g00070.1.sm.mk, Zpz_sc01296.1.g00120.1.sm.mk, Zpz_sc01078.1.g00210.1.am.mk, Zpz_sc01108.1.g00080.1.sm.mk, Zpz_sc00313.1.g00240.1.am.mk, Zpz_sc03269.1.g00060.1.sm.mk, Zpz_sc01842.1.g00050.1.sm.mk, Zpz_sc00031.1.g00310.1.am.mkhc, Zpz_sc01731.1.g00060.1.sm.mkhc, Zpz_sc00274.1.g00080.1.sm.mkhc, Zpz_sc00382.1.g00320.1.sm.mkhc, Zpz_sc00877.1.g00060.1.sm.mkhc, Zpz_sc00113.1.g00260.1.am.mk, Zpz_sc03207.1.g00010.1.am.mk,
Zpz_sc00412.1.g00130.1.am.mk, Zpz_sc03937.1.g00010.1.am.mk, Zpz_sc01443.1.g00160.1.sm.mk, Zpz_sc02259.1.g00040.1.am.mk, Zpz_sc00660.1.g00220.1.am.mk, Zpz_sc00719.1.g00100.1.sm.mk, Zpz_sc00526.1.g00150.1.sm.mkhc, Zpz_sc01190.1.g00090.1.am.mk, Zpz_sc00029.1.g00320.1.sm.mkhc, Zpz_sc00171.1.g00650.1.am.mk, Zpz_sc00556.1.g00250.1.sm.mk, Zpz_sc04533.1.g00010.1.am.mk, Zpz_sc00017.1.g00690.1.am.mk, Zpz_sc02447.1.g00100.1.sm.mk, Zpz_sc00485.1.g00250.1.am.mk, Zpz_sc00012.1.g00880.1.am.mk, Zpz_sc03856.1.g00010.1.am.mkhc, Zpz_sc00544.1.g00100.1.sm.mkhc, Zpz_sc00080.1.g00270.1.sm.mk, Zpz_sc00228.1.g00260.1.am.mk, Zpz_sc00219.1.g00300.1.am.mk, Zpz_sc00351.1.g00150.1.sm.mk, Zpz_sc00421.1.g00400.1.sm.mkhc, Zpz_sc01318.1.g00080.1.sm.mk, Zpz_sc00916.1.g00110.1.am.mkhc,
Zpz_sc00358.1.g00360.1.am.mk, Zpz_sc02274.1.g00030.1.am.mk, Zpz_sc00905.1.g00140.1.sm.mkhc, Zpz_sc01081.1.g00070.1.sm.mkhc, Zpz_sc00582.1.g00040.1.sm.mkhc, Zpz_sc02127.1.g00020.1.sm.mk, Zpz_sc00003.1.g00220.1.am.mk, Zpz_sc00045.1.g00080.1.sm.mkhc, Zpz_sc03080.1.g00080.1.am.mk, Zpz_sc00472.1.g00100.1.sm.mkhc, Zpz_sc01154.1.g00210.1.am.mk, Zpz_sc01733.1.g00110.1.sm.mk, Zpz_sc00309.1.g00410.1.sm.mk, Zpz_sc05099.1.g00030.1.sm.mkhc, Zpz_sc00889.1.g00300.1.am.mkhc, Zpz_sc01915.1.g00110.1.am.mk, Zpz_sc03069.1.g00060.1.am.mk, Zpz_sc02373.1.g00050.1.sm.mkhc, Zpz_sc03066.1.g00030.1.am.mkhc, Zpz_sc03950.1.g00020.1.sm.mkhc, Zpz_sc01085.1.g00060.1.am.mk, Zpz_sc02342.1.g00010.1.sm.mkhc, Zpz_sc00114.1.g00200.1.am.mk, Zpz_sc00146.1.g00300.1.sm.mk, Zpz_sc00904.1.g00010.1.am.mk,
Zpz_sc00109.1.g00100.1.sm.mk, Zpz_sc00017.1.g00890.1.sm.mkhc, Zpz_sc01986.1.g00020.1.sm.mk, Zpz_sc01659.1.g00050.1.sm.mk, Zpz_sc01760.1.g00160.1.am.mk, Zpz_sc00761.1.g00240.1.sm.mk, Zpz_sc01162.1.g00170.1.am.mk, Zpz_sc00318.1.g00260.1.am.mk, Zpz_sc00413.1.g00020.1.sm.mkhc, Zpz_sc03507.1.g00040.1.sm.mk, Zpz_sc00567.1.g00090.1.sm.mk, Zpz_sc01285.1.g00040.1.sm.mk, Zpz_sc00077.1.g00860.1.am.mk, Zpz_sc00299.1.g00170.1.sm.mk, Zpz_sc00389.1.g00400.1.sm.mk, Zpz_sc00040.1.g00680.1.am.mkhc, Zpz_sc00030.1.g00500.1.sm.mk, Zpz_sc02866.1.g00010.1.am.mk, Zpz_sc03412.1.g00010.1.am.mk, Zpz_sc03372.1.g00040.1.sm.mk, Zpz_sc01888.1.g00080.1.am.mk, Zpz_sc03868.1.g00040.1.sm.mkhc, Zpz_sc00550.1.g00100.1.sm.mk, Zpz_sc01498.1.g00040.1.sm.mk, Zpz_sc00421.1.g00020.1.sm.mk,
Zpz_sc00003.1.g00340.1.sm.mkhc, Zpz_sc02580.1.g00080.1.sm.mkhc, Zpz_sc01793.1.g00090.1.sm.mkhc, Zpz_sc00049.1.g00140.1.am.mk, Zpz_sc01297.1.g00200.1.sm.mkhc, Zpz_sc01062.1.g00040.1.am.mk, Zpz_sc02820.1.g00040.1.sm.mk, Zpz_sc01761.1.g00050.1.sm.mkhc, Zpz_sc01245.1.g00160.1.am.mkhc, Zpz_sc02185.1.g00040.1.sm.mkhc, Zpz_sc01311.1.g00080.1.sm.mkhc, Zpz_sc00452.1.g00070.1.sm.mkhc, Zpz_sc01796.1.g00020.1.sm.mkhc, Zpz_sc00424.1.g00070.1.am.mk, Zpz_sc01148.1.g00170.1.sm.mk, Zpz_sc00363.1.g00390.1.sm.mk, Zpz_sc02772.1.g00030.1.sm.mkhc, Zpz_sc01315.1.g00170.1.am.mk, Zpz_sc01067.1.g00290.1.sm.mk, Zpz_sc00286.1.g00460.1.sm.mkhc, Zpz_sc02666.1.g00120.1.sm.mk, Zpz_sc00800.1.g00220.1.am.mk, Zpz_sc01891.1.g00010.1.sm.mkhc, Zpz_sc03383.1.g00060.1.am.mk, Zpz_sc00158.1.g00560.1.sm.mkhc,
Zpz_sc01025.1.g00010.1.am.mk, Zpz_sc00918.1.g00040.1.am.mk, Zpz_sc00986.1.g00240.1.sm.mkhc, Zpz_sc03273.1.g00030.1.sm.mkhc, Zpz_sc01146.1.g00260.1.sm.mk, Zpz_sc01489.1.g00070.1.am.mk, Zpz_sc01078.1.g00190.1.sm.mkhc, Zpz_sc00013.1.g01050.1.sm.mkhc, Zpz_sc00412.1.g00230.1.sm.mkhc, Zpz_sc00097.1.g00060.1.sm.mk, Zpz_sc00658.1.g00180.1.sm.mk, Zpz_sc02132.1.g00040.1.sm.mk, Zpz_sc00938.1.g00130.1.sm.mkhc, Zpz_sc00155.1.g00340.1.am.mk, Zpz_sc00110.1.g00020.1.sm.mkhc, Zpz_sc01559.1.g00200.1.am.mk, Zpz_sc00026.1.g01170.1.sm.mkhc, Zpz_sc03394.1.g00050.1.sm.mk, Zpz_sc00591.1.g00110.1.sm.mk, Zpz_sc00418.1.g00070.1.am.mkhc, Zpz_sc00793.1.g00090.1.sm.mkhc, Zpz_sc00034.1.g00370.1.am.mk, Zpz_sc02824.1.g00090.1.sm.mk, Zpz_sc00429.1.g00030.1.am.mk, Zpz_sc00774.1.g00050.1.am.mkhc,
Zpz_sc00007.1.g00910.1.sm.mk, Zpz_sc01239.1.g00070.1.am.mkhc, Zpz_sc02060.1.g00080.1.sm.mk, Zpz_sc00086.1.g00030.1.sm.mkhc, Zpz_sc02720.1.g00080.1.am.mk, Zpz_sc00150.1.g00370.1.sm.mkhc, Zpz_sc00928.1.g00160.1.am.mk, Zpz_sc02097.1.g00070.1.am.mk, Zpz_sc00001.1.g01520.1.am.mk, Zpz_sc02794.1.g00010.1.am.mk, Zpz_sc00908.1.g00090.1.sm.mkhc, Zpz_sc00275.1.g00150.1.am.mkhc, Zpz_sc00115.1.g00320.1.sm.mk, Zpz_sc00406.1.g00330.1.am.mkhc, Zpz_sc00412.1.g00110.1.am.mk, Zpz_sc00913.1.g00060.1.am.mk, Zpz_sc00127.1.g00200.1.sm.mkhc, Zpz_sc00481.1.g00070.1.sm.mk, Zpz_sc00146.1.g00100.1.am.mk, Zpz_sc01686.1.g00100.1.sm.mkhc, Zpz_sc03067.1.g00020.1.sm.mkhc, Zpz_sc01582.1.g00070.1.sm.mk, Zpz_sc01165.1.g00130.1.sm.mkhc, Zpz_sc01315.1.g00070.1.sm.mk, Zpz_sc00046.1.g00670.1.am.mk,
Zpz_sc00890.1.g00190.1.sm.mk, Zpz_sc01287.1.g00160.1.am.mk, Zpz_sc02213.1.g00140.1.sm.mk, Zpz_sc00261.1.g00220.1.sm.mk, Zpz_sc00050.1.g00130.1.am.mk, Zpz_sc01504.1.g00040.1.am.mk, Zpz_sc00053.1.g00070.1.sm.mkhc, Zpz_sc00040.1.g00560.1.sm.mkhc, Zpz_sc00235.1.g00130.1.am.mk, Zpz_sc00220.1.g00120.1.am.mk, Zpz_sc00030.1.g00620.1.sm.mkhc, Zpz_sc00911.1.g00260.1.sm.mk, Zpz_sc00928.1.g00130.1.sm.mk, Zpz_sc01423.1.g00040.1.am.mk, Zpz_sc00171.1.g00290.1.sm.mkhc, Zpz_sc00115.1.g00030.1.sm.mkhc, Zpz_sc00466.1.g00020.1.sm.mkhc, Zpz_sc02615.1.g00050.1.am.mk, Zpz_sc01115.1.g00130.1.am.mk, Zpz_sc00180.1.g00420.1.sm.mk, Zpz_sc00161.1.g00330.1.sm.mk, Zpz_sc00298.1.g00150.1.am.mk, Zpz_sc01146.1.g00220.1.am.mk, Zpz_sc00851.1.g00170.1.sm.mk, Zpz_sc00001.1.g01850.1.am.mkhc,
Zpz_sc00981.1.g00040.1.am.mk, Zpz_sc01087.1.g00040.1.es.mkhc, Zpz_sc00016.1.g00150.1.sm.mk, Zpz_sc00271.1.g00020.1.am.mk, Zpz_sc02372.1.g00120.1.am.mkhc, Zpz_sc00840.1.g00020.1.am.mk, Zpz_sc00271.1.g00190.1.am.mk, Zpz_sc00095.1.g00200.1.sm.mkhc, Zpz_sc01907.1.g00010.1.sm.mkhc, Zpz_sc00799.1.g00130.1.sm.mkhc, Zpz_sc03546.1.g00010.1.sm.mkhc, Zpz_sc01809.1.g00020.1.sm.mk, Zpz_sc01198.1.g00020.1.sm.mkhc, Zpz_sc00115.1.g00270.1.am.mk, Zpz_sc00341.1.g00420.1.sm.mkhc, Zpz_sc01515.1.g00030.1.am.mk, Zpz_sc01311.1.g00090.1.am.mk, Zpz_sc00096.1.g00460.1.am.mk, Zpz_sc01915.1.g00010.1.sm.mkhc, Zpz_sc00666.1.g00210.1.sm.mkhc, Zpz_sc00591.1.g00090.1.es.mkhc, Zpz_sc00633.1.g00230.1.sm.mk, Zpz_sc01370.1.g00160.1.sm.mk, Zpz_sc01856.1.g00130.1.am.mk, Zpz_sc02268.1.g00080.1.sm.mkhc,
Zpz_sc04642.1.g00010.1.am.mk, Zpz_sc01149.1.g00180.1.am.mk, Zpz_sc01545.1.g00090.1.am.mkhc, Zpz_sc00532.1.g00170.1.am.mk, Zpz_sc00286.1.g00360.1.sm.mkhc, Zpz_sc01115.1.g00010.1.sm.mkhc, Zpz_sc01288.1.g00030.1.sm.mk, Zpz_sc00527.1.g00210.1.am.mk, Zpz_sc00024.1.g00620.1.sm.mkhc, Zpz_sc03617.1.g00050.1.sm.mkhc, Zpz_sc00110.1.g00470.1.sm.mk, Zpz_sc01114.1.g00060.1.sm.mkhc, Zpz_sc00119.1.g00340.1.am.mk, Zpz_sc03461.1.g00040.1.am.mk, Zpz_sc01309.1.g00090.1.sm.mkhc, Zpz_sc00939.1.g00220.1.sm.mk, Zpz_sc01793.1.g00140.1.sm.mkhc, Zpz_sc00276.1.g00130.1.am.mkhc, Zpz_sc05077.1.g00010.1.am.mk, Zpz_sc00363.1.g00380.1.sm.mkhc, Zpz_sc00733.1.g00030.1.am.mkhc, Zpz_sc00466.1.g00130.1.sm.mk, Zpz_sc00318.1.g00280.1.sm.mkhc, Zpz_sc03601.1.g00060.1.sm.mk, Zpz_sc00046.1.g00610.1.sm.mkhc,
Zpz_sc00235.1.g00140.1.am.mk, Zpz_sc00261.1.g00330.1.sm.mk, Zpz_sc02692.1.g00040.1.am.mk, Zpz_sc02382.1.g00050.1.am.mk, Zpz_sc00499.1.g00180.1.am.mk, Zpz_sc00981.1.g00020.1.am.mk, Zpz_sc00160.1.g00120.1.sm.mkhc, Zpz_sc03287.1.g00020.1.am.mkhc, Zpz_sc00115.1.g00590.1.sm.mk, Zpz_sc00097.1.g00440.1.sm.mkhc, Zpz_sc01163.1.g00160.1.sm.mkhc, Zpz_sc02717.1.g00080.1.am.mk, Zpz_sc01689.1.g00070.1.am.mk, Zpz_sc00804.1.g00230.1.sm.mkhc, Zpz_sc02252.1.g00100.1.sm.mk, Zpz_sc00375.1.g00150.1.sm.mkhc, Zpz_sc00105.1.g00180.1.sm.mk, Zpz_sc00115.1.g00190.1.am.mk, Zpz_sc00161.1.g00600.1.am.mk, Zpz_sc00340.1.g00060.1.am.mk, Zpz_sc03246.1.g00020.1.sm.mk, Zpz_sc01034.1.g00110.1.sm.mkhc, Zpz_sc02692.1.g00110.1.sm.mk, Zpz_sc00016.1.g00180.1.am.mkhc, Zpz_sc00472.1.g00180.1.sm.mkhc,
Zpz_sc00919.1.g00070.1.am.mk, Zpz_sc00796.1.g00140.1.am.mk, Zpz_sc03155.1.g00010.1.sm.mkhc, Zpz_sc01915.1.g00120.1.am.mk, Zpz_sc00269.1.g00170.1.sm.mk, Zpz_sc01403.1.g00080.1.sm.mkhc, Zpz_sc00148.1.g00430.1.sm.mk, Zpz_sc01559.1.g00190.1.sm.mkhc, Zpz_sc00927.1.g00070.1.am.mk, Zpz_sc00018.1.g00390.1.sm.mkhc, Zpz_sc01355.1.g00070.1.am.mk, Zpz_sc00521.1.g00330.1.sm.mkhc, Zpz_sc00719.1.g00250.1.am.mk, Zpz_sc00077.1.g00500.1.sm.mk, Zpz_sc02720.1.g00090.1.am.mk, Zpz_sc01171.1.g00070.1.sm.mk, Zpz_sc00297.1.g00180.1.am.mk, Zpz_sc02578.1.g00030.1.am.mk, Zpz_sc01733.1.g00030.1.sm.mkhc, Zpz_sc01484.1.g00090.1.sm.mk, Zpz_sc04197.1.g00050.1.am.mk, Zpz_sc04835.1.g00020.1.sm.mk, Zpz_sc02132.1.g00020.1.am.mk, Zpz_sc00007.1.g01490.1.sm.mkhc, Zpz_sc02333.1.g00080.1.es.mkhc,
Zpz_sc02443.1.g00070.1.am.mk, Zpz_sc01504.1.g00050.1.am.mk, Zpz_sc01466.1.g00030.1.am.mk, Zpz_sc02344.1.g00070.1.am.mkhc, Zpz_sc02185.1.g00010.1.sm.mkhc, Zpz_sc00073.1.g00040.1.am.mkhc, Zpz_sc00883.1.g00110.1.am.mk, Zpz_sc00187.1.g00470.1.am.mkhc, Zpz_sc00357.1.g00290.1.am.mkhc, Zpz_sc02319.1.g00080.1.am.mk, Zpz_sc04911.1.g00010.1.am.mk, Zpz_sc01065.1.g00030.1.am.mk, Zpz_sc00164.1.g00510.1.am.mk, Zpz_sc00445.1.g00040.1.sm.mk, Zpz_sc01182.1.g00090.1.sm.mkhc, Zpz_sc02937.1.g00100.1.sm.mkhc, Zpz_sc00165.1.g00140.1.am.mk, Zpz_sc00595.1.g00310.1.am.mk, Zpz_sc00445.1.g00030.1.am.mk, Zpz_sc00164.1.g00410.1.sm.mk, Zpz_sc00591.1.g00210.1.sm.mkhc, Zpz_sc00121.1.g00640.1.sm.mkhc, Zpz_sc00841.1.g00090.1.am.mk, Zpz_sc00070.1.g00190.1.am.mk, Zpz_sc00745.1.g00060.1.sm.mkhc,
Zpz_sc00252.1.g00080.1.sm.mkhc, Zpz_sc00206.1.g00090.1.sm.mk, Zpz_sc03643.1.g00060.1.sm.mk, Zpz_sc03981.1.g00060.1.sm.mk, Zpz_sc02615.1.g00040.1.am.mk, Zpz_sc01562.1.g00030.1.am.mk, Zpz_sc01067.1.g00250.1.sm.mkhc, Zpz_sc04408.1.g00030.1.sm.mkhc, Zpz_sc00911.1.g00030.1.es.mkhc, Zpz_sc00445.1.g00070.1.sm.mkhc, Zpz_sc00452.1.g00120.1.sm.mk, Zpz_sc02099.1.g00080.1.am.mkhc, Zpz_sc00466.1.g00010.1.sm.mk, Zpz_sc03569.1.g00030.1.am.mk, Zpz_sc00628.1.g00320.1.am.mk, Zpz_sc00156.1.g00010.1.sm.mk, Zpz_sc01065.1.g00130.1.am.mk, Zpz_sc01592.1.g00050.1.am.mkhc, Zpz_sc00546.1.g00250.1.sm.mkhc, Zpz_sc00110.1.g00610.1.am.mkhc, Zpz_sc00346.1.g00530.1.sm.mk, Zpz_sc00013.1.g00090.1.am.mkhc, Zpz_sc00036.1.g01110.1.sm.mk, Zpz_sc00885.1.g00020.1.es.mkhc, Zpz_sc01668.1.g00010.1.am.mk,
Zpz_sc00501.1.g00270.1.sm.mkhc, Zpz_sc01367.1.g00090.1.am.mk, Zpz_sc00917.1.g00030.1.sm.mkhc, Zpz_sc00487.1.g00050.1.am.mk, Zpz_sc01732.1.g00040.1.am.mk, Zpz_sc02515.1.g00020.1.sm.mk, Zpz_sc03767.1.g00020.1.sm.mkhc, Zpz_sc00936.1.g00110.1.sm.mkhc, Zpz_sc03682.1.g00030.1.am.mk, Zpz_sc00375.1.g00070.1.am.mk, Zpz_sc03810.1.g00030.1.sm.mk, Zpz_sc02845.1.g00020.1.am.mkhc, Zpz_sc02047.1.g00030.1.sm.mkhc, Zpz_sc04850.1.g00010.1.sm.mkhc, Zpz_sc00096.1.g00400.1.sm.mk, Zpz_sc00304.1.g00290.1.am.mk, Zpz_sc00281.1.g00120.1.sm.mk, Zpz_sc00341.1.g00370.1.am.mk, Zpz_sc04560.1.g00030.1.sm.mkhc, Zpz_sc04150.1.g00020.1.am.mkhc, Zpz_sc02914.1.g00050.1.am.mkhc, Zpz_sc03144.1.g00090.1.am.mk, Zpz_sc02116.1.g00140.1.am.mkhc, Zpz_sc00192.1.g00360.1.sm.mkhc, Zpz_sc00209.1.g00230.1.am.mkhc,
Zpz_sc01083.1.g00140.1.am.mk, Zpz_sc00448.1.g00170.1.am.mkhc, Zpz_sc01999.1.g00100.1.sm.mkhc, Zpz_sc00111.1.g00590.1.am.mkhc, Zpz_sc01432.1.g00010.1.sm.mk, Zpz_sc00117.1.g00240.1.sm.mk, Zpz_sc00410.1.g00300.1.am.mk, Zpz_sc00196.1.g00500.1.sm.mkhc, Zpz_sc02412.1.g00020.1.am.mk, Zpz_sc02155.1.g00020.1.sm.mkhc, Zpz_sc03941.1.g00020.1.sm.mk, Zpz_sc02697.1.g00010.1.am.mk, Zpz_sc03931.1.g00020.1.am.mk, Zpz_sc02848.1.g00010.1.am.mk, Zpz_sc00171.1.g00100.1.sm.mkhc, Zpz_sc04062.1.g00040.1.am.mk, Zpz_sc00090.1.g00110.1.am.mk, Zpz_sc01280.1.g00150.1.am.mk, Zpz_sc00931.1.g00070.1.sm.mkhc, Zpz_sc00115.1.g00310.1.sm.mkhc, Zpz_sc03632.1.g00010.1.sm.mkhc, Zpz_sc01218.1.g00190.1.am.mk, Zpz_sc00161.1.g00340.1.sm.mkhc, Zpz_sc00109.1.g00580.1.am.mkhc, Zpz_sc02423.1.g00050.1.am.mk,
Zpz_sc00770.1.g00040.1.sm.mk, Zpz_sc01913.1.g00070.1.am.mkhc, Zpz_sc00029.1.g00270.1.sm.mkhc, Zpz_sc02839.1.g00050.1.am.mk, Zpz_sc00286.1.g00450.1.am.mk, Zpz_sc00126.1.g00180.1.am.mk, Zpz_sc00077.1.g00750.1.sm.mk, Zpz_sc00173.1.g00150.1.am.mk, Zpz_sc00279.1.g00460.1.sm.mkhc, Zpz_sc01973.1.g00010.1.am.mk, Zpz_sc00865.1.g00240.1.sm.mkhc, Zpz_sc01398.1.g00040.1.am.mk, Zpz_sc00024.1.g00560.1.sm.mkhc, Zpz_sc00774.1.g00270.1.am.mk, Zpz_sc00928.1.g00030.1.am.mk, Zpz_sc01027.1.g00110.1.sm.mk, Zpz_sc02901.1.g00010.1.am.mk, Zpz_sc01612.1.g00140.1.es.mkhc, Zpz_sc01596.1.g00160.1.sm.mk, Zpz_sc01486.1.g00070.1.am.mk, Zpz_sc01074.1.g00180.1.am.mk, Zpz_sc00780.1.g00100.1.sm.mkhc, Zpz_sc00699.1.g00220.1.sm.mkhc, Zpz_sc00209.1.g00220.1.am.mkhc, Zpz_sc02133.1.g00090.1.sm.mkhc,
Zpz_sc00060.1.g00600.1.sm.mkhc, Zpz_sc02243.1.g00010.1.sm.mk, Zpz_sc01126.1.g00020.1.sm.mkhc, Zpz_sc01827.1.g00060.1.am.mkhc, Zpz_sc00289.1.g00290.1.sm.mkhc, Zpz_sc00518.1.g00100.1.am.mkhc
